Pentose and glucuronate interconversion in Vreelandella songnenensis

Class: Carbohydrate metabolism. Proteins placed by automatic annotation (unreviewed entries).

Member: mannonate dehydratase (EC 4.2.1.8). Genes: uxuA (B0H98_101232, A0A2T0V7X9)
  D-mannonate = 2-dehydro-3-deoxy-D-gluconate + H2O [RHEA:20097]
